Organism: Leptospira ellinghausenii. Proteins placed by automatic annotation (unreviewed entries).

Sub-pathway: L-leucine from 3-methyl-2-oxobutanoate
Step 1 of 4: 2-isopropylmalate synthase (EC 2.3.3.13). Genes: leuA (LPTSP2_13820, A0A2P2DBT2)
  3-methyl-2-oxobutanoate + acetyl-CoA + H2O = (2S)-2-isopropylmalate + CoA + H(+) [RHEA:21524]
Step 2 of 4: 3-isopropylmalate dehydratase (EC 4.2.1.33). Genes: leuC (LPTSP2_01380, A0A2P2D8B3), leuD (LPTSP2_01390, A0A2P2D8B8), leuD (LPTSP2_11650, A0A2P2DB69), leuC (LPTSP2_11640, A0A2P2DB82)
  (2R,3S)-3-isopropylmalate = (2S)-2-isopropylmalate [RHEA:32287]
Step 3 of 4: 3-isopropylmalate dehydrogenase (EC 1.1.1.85). Genes: leuB (LPTSP2_08760, A0A2P2DAD1)
  (2R,3S)-3-isopropylmalate + NAD(+) = 4-methyl-2-oxopentanoate + CO2 + NADH [RHEA:32271]
Step 4 of 4: branched-chain-amino-acid transaminase (EC 2.6.1.42). Genes: ilvE (LPTSP2_27250, A0A2P2DFP0)
  L-leucine + 2-oxoglutarate = 4-methyl-2-oxopentanoate + L-glutamate [RHEA:18321]
  L-valine + 2-oxoglutarate = 3-methyl-2-oxobutanoate + L-glutamate [RHEA:24813]
  L-isoleucine + 2-oxoglutarate = (S)-3-methyl-2-oxopentanoate + L-glutamate [RHEA:24801]

Pathway: L-leucine biosynthesis (amino-acid biosynthesis) in Leptospira ellinghausenii.
